Organism: Glycine max
Source: MapMan bin assignment (PLAZA 5.0)

Genes assigned to this bin (4):
- LOC100306503 (60S ribosomal protein L37)
- LOC100527725 (60S ribosomal protein L37-3)
- LOC100809899 (60S ribosomal protein L37-3)
- RPL37 (ribosomal protein L37)

MapMan bin: Protein biosynthesis > ribosome biogenesis > large ribosomal subunit (LSU) > LSU proteome > component RPL37
Identifier: 17.1.2.1.39
Parent bin: Protein biosynthesis > ribosome biogenesis > large ribosomal subunit (LSU) > LSU proteome
